Organism: Desulfotignum phosphitoxidans DSM 13687. Proteins placed by automatic annotation (unreviewed entries).

Sub-pathway: XMP from IMP
Step 1 of 1: IMP dehydrogenase (EC 1.1.1.205). Genes: guaB (Dpo_2c02630, S0G0X4)
  IMP + NAD(+) + H2O = XMP + NADH + H(+) [RHEA:11708]

Pathway: XMP biosynthesis via de novo pathway (purine metabolism) in Desulfotignum phosphitoxidans DSM 13687.
